Dimethylallyl diphosphate biosynthesis in Thiothrix nivea DSM 5205

Class: Isoprenoid biosynthesis. Proteins placed by automatic annotation (unreviewed entries).

Sub-pathway: dimethylallyl diphosphate from (2E)-4-hydroxy-3-methylbutenyl diphosphate
Step 1 of 1: 4-hydroxy-3-methylbut-2-enyl diphosphate reductase (EC 1.17.7.4). Genes: ispH (Thini_2493, A0A656HHS6)
  dimethylallyl diphosphate + 2 oxidized [2Fe-2S]-[ferredoxin] + H2O = (2E)-4-hydroxy-3-methylbut-2-enyl diphosphate + 2 reduced [2Fe-2S]-[ferredoxin] + 2 H(+) [RHEA:24825]
  isopentenyl diphosphate + 2 oxidized [2Fe-2S]-[ferredoxin] + H2O = (2E)-4-hydroxy-3-methylbut-2-enyl diphosphate + 2 reduced [2Fe-2S]-[ferredoxin] + 2 H(+) [RHEA:24488]

Sub-pathway: dimethylallyl diphosphate from isopentenyl diphosphate
Step 1 of 1: isopentenyl-diphosphate Delta-isomerase (EC 5.3.3.2). Genes: idi (Thini_1743, A0A656HEA9)
  isopentenyl diphosphate = dimethylallyl diphosphate [RHEA:23284]
